Entner-Doudoroff pathway in Neisseria gonorrhoeae NCCP11945

Class: Carbohydrate metabolism. Proteins placed by automatic annotation (unreviewed entries).

Member: phosphogluconate dehydratase (EC 4.2.1.12). Genes: edd (NGK_1176, B4RM16)
  6-phospho-D-gluconate = 2-dehydro-3-deoxy-6-phospho-D-gluconate + H2O [RHEA:17277]
